Organism: Culicoidibacter larvae. Proteins placed by automatic annotation (unreviewed entries).

Sub-pathway: formate from pyruvate
Step 1 of 1: formate C-acetyltransferase (EC 2.3.1.54). Genes: pflB (FEZ08_06540, A0A5R8QBZ7)
  formate + acetyl-CoA = pyruvate + CoA [RHEA:11844]

Pathway: pyruvate fermentation (fermentation) in Culicoidibacter larvae.
